Organism: Pontibacter mucosus. Proteins placed by automatic annotation (unreviewed entries).

Sub-pathway: L-lysine from L-alpha-aminoadipate (fungal route)
Step 3 of 3: saccharopine dehydrogenase (NAD(+), L-lysine-forming) (EC 1.5.1.7). Genes: C8N40_1012 (A0A2T5YS94)
  L-saccharopine + NAD(+) + H2O = L-lysine + 2-oxoglutarate + NADH + H(+) [RHEA:12440]

Pathway: L-lysine biosynthesis via AAA pathway (amino-acid biosynthesis) in Pontibacter mucosus.
